Organism: Acinetobacter colistiniresistens. Proteins placed by automatic annotation (unreviewed entries).

Sub-pathway: (S)-malate from isocitrate
Step 2 of 2: malate synthase (EC 2.3.3.9). Genes: glcB (F889_02709, N9R615)
  glyoxylate + acetyl-CoA + H2O = (S)-malate + CoA + H(+) [RHEA:18181]

Pathway: glyoxylate cycle (carbohydrate metabolism) in Acinetobacter colistiniresistens.
